A KEGG organism pathway
Organism: Aliivibrio fischeri MJ11 (Prokaryotes > Bacteria > other Gammaproteobacteria > Aliivibrio)
Genes are placed on KEGG's reference pathway by orthology. The organism may not use every step.

Genes
- fliE (VFMJ11_1985): flagellar hook-basal body complex protein FliE [K02408]
- fliF (VFMJ11_1984): flagellar M-ring protein FliF [K02409]
- fliG (VFMJ11_1983): flagellar motor switch protein FliG [K02410]
- VFMJ11_A0219: conserved hypothetical protein [K02410]
- VFMJ11_1982: flagellar assembly protein [K02411]
- fliI (VFMJ11_1981): flagellar protein export ATPase FliI [K02412; EC 7.4.2.8]
- fliJ (VFMJ11_1980): flagellar export protein FliJ [K02413]
- VFMJ11_1979: flagellar hook-length control protein [K02414]
- fliL_1 (VFMJ11_1978): flagellar basal body-associated protein FliL [K02415]
- fliL_2 (VFMJ11_2570): flagellar basal body-associated protein FliL [K02415]
- fliM (VFMJ11_1977): flagellar motor switch protein FliM [K02416]
- VFMJ11_1976: flagellar motor switch phosphatase FliY [K02417]
- VFMJ11_1975: flagellar protein FliO [K02418]
- VFMJ11_1974: flagellar biosynthesis protein [K02419]
- fliQ (VFMJ11_1973): flagellar biosynthetic protein FliQ [K02420]
- fliR (VFMJ11_1972): flagellar biosynthetic protein FliR [K02421]
- flhA (VFMJ11_1969): flagellar biosynthesis protein FlhA [K02400]
- flhB (VFMJ11_1971): flagellar biosynthetic protein FlhB [K02401]
- VFMJ11_2012: flagellar basal body P-ring biosynthesis protein [K02386]
- flgB (VFMJ11_2009): flagellar basal-body rod protein FlgB [K02387]
- flgC (VFMJ11_2008): flagellar basal-body rod protein FlgC [K02388]
- VFMJ11_2007: flagellar basal body rod modification protein [K02389]
- VFMJ11_2006: flagellar hook protein [K02390]
- flgF (VFMJ11_2005): flagellar basal-body rod protein FlgF [K02391]
- flgG (VFMJ11_2004): flagellar basal-body rod protein FlgG [K02392]
- flgH (VFMJ11_2003): flagellar L-ring protein FlgH [K02393]
- flgI (VFMJ11_2002): flagellar P-ring protein FlgI [K02394]
- flgJ (VFMJ11_2001): flagellar rod assembly protein/muramidase FlgJ [K02395]
- flgK (VFMJ11_2000): flagellar hook-associated protein FlgK [K02396]
- flgL (VFMJ11_1999): flagellar hook-associated protein 3 [K02397]
- VFMJ11_2016: lipoprotein, putative [K24344]
- VFMJ11_2015: conserved hypothetical protein [K09860]
- VFMJ11_2017: conserved hypothetical protein [K24343]
- VFMJ11_2430: sodium-type polar flagellar protein MotX [K21217]
- VFMJ11_0965: sodium-type flagellar protein MotY [K21218]
- VFMJ11_1993: A-type flagellin [K02406]
- VFMJ11_1994: A-type flagellin [K02406]
- VFMJ11_1995: flagellin subunit C [K02406]
- VFMJ11_1996: flagellin [K02406]
- VFMJ11_1998: A-type flagellin [K02406]
- VFMJ11_2184: flagellin [K02406]
- VFMJ11_1991: flagellar hook-associated protein [K02407]
- fliS (VFMJ11_1989): flagellar protein FliS [K02422]
- VFMJ11_0734: chemotaxis protein PomA [K02556]
- VFMJ11_A0220: chemotaxis MotA protein [K02556]
- VFMJ11_0735: flagellar motor protein [K02557]
- VFMJ11_A0221: chemotaxis MotB protein [K02557]
- VFMJ11_2013: negative regulator of flagellin synthesis FlgM [K02398]
- VFMJ11_2014: FlgN [K02399]
- VFMJ11_2364: RNA polymerase sigma factor RpoD (Sigma-70) [K03086]
- FlrA (VFMJ11_1988): sigma-54-dependent transcriptional activator [K10941]
- rpoN (VFMJ11_0378): RNA polymerase sigma-54 factor [K03092]
- VFMJ11_1986: two-component response regulator [K10943]
- VFMJ11_1966: RNA polymerase sigma factor for flagellar operon (Sigma-F factor)(Sigma-28) [K02405]

Name of this pathway: Flagellar assembly - Aliivibrio fischeri MJ11
KEGG pathway vfm02040
Class: Cellular Processes > Cell motility
